Organism: Eragrostis curvula
Source: MapMan bin assignment (PLAZA 5.0)

Component RPA1 (7):
EJB05_07554, EJB05_20300, EJB05_21606, EJB05_34390, EJB05_34391, EJB05_34392, EJB05_34402

Component RPA2 (3):
EJB05_20642, EJB05_20676, EJB05_42061

Component RPA3 (2):
EJB05_05604, EJB05_32115

MapMan bin: Cell cycle organisation > mitosis and meiosis > meiotic recombination > DNA strand exchange > RPA presynaptic filament assembly factor complex
Identifier: 13.3.5.4.4
Parent bin: Cell cycle organisation > mitosis and meiosis > meiotic recombination > DNA strand exchange
Child terms with annotated genes: Cell cycle organisation > mitosis and meiosis > meiotic recombination > DNA strand exchange > RPA presynaptic filament assembly factor complex > component RPA1 (7); Cell cycle organisation > mitosis and meiosis > meiotic recombination > DNA strand exchange > RPA presynaptic filament assembly factor complex > component RPA2 (3); Cell cycle organisation > mitosis and meiosis > meiotic recombination > DNA strand exchange > RPA presynaptic filament assembly factor complex > component RPA3 (2)
